Aeromicrobium senzhongii zg-629

Carbohydrate-active enzymes of this genome, by CAZy family (locus or protein name [GenBank protein]).
Taxonomy ID: 2663859
Lineage: cellular organisms; Bacteria; Bacillati; Actinomycetota; Actinomycetes; Propionibacteriales; Nocardioidaceae; Aeromicrobium
Glycoside Hydrolases (GH) in 9 proteins; GlycosylTransferases (GT) in 35 proteins; Polysaccharide Lyases (PL) in 1 proteins; Carbohydrate Esterases (CE) in 3 proteins; Carbohydrate-Binding Modules (CBM) in 4 proteins

GH1 (2): H9L21_09370 [QNL93339.1]; H9L21_11920 [QNL93802.1]
GH13 (1): H9L21_03725 [QNL95063.1]
GH43 (1): H9L21_00610 [QNL94520.1]
GH65 (1): H9L21_00425 [QNL94487.1]
GH114 (1): H9L21_13625 [QNL94108.1]
GH178 (1): H9L21_13730 [QNL94128.1]
GH184 (1): H9L21_04060 [QNL95125.1]
GHnc (1): H9L21_08455 [QNL93171.1]
GT2 (9): H9L21_13485 [QNL94084.1]; H9L21_03320 [QNL94994.1]; H9L21_00110 [QNL95794.1]; H9L21_08070 [QNL93105.1]; H9L21_01205 [QNL95809.1]; H9L21_04870 [QNL95269.1]; H9L21_12415 [QNL93894.1]; H9L21_09085 [QNL93287.1]; H9L21_01195 [QNL94623.1]
GT2+GT4 (1): H9L21_03280 [QNL94986.1]
GT4 (12): H9L21_03315 [QNL94993.1]; H9L21_14710 [QNL94309.1]; H9L21_03285 [QNL94987.1]; H9L21_13370 (MshA) [QNL94065.1]; H9L21_09080 [QNL95951.1]; H9L21_14690 [QNL94305.1]; H9L21_09035 [QNL93278.1]; H9L21_03325 [QNL95852.1]; H9L21_11040 [QNL93643.1]; H9L21_13495 [QNL94086.1]; H9L21_03305 [QNL94991.1]; H9L21_13740 [QNL94130.1]
GT4+GT2 (1): H9L21_01885 [QNL94740.1]
GT20 (1): H9L21_13210 [QNL94036.1]
GT28 (1): H9L21_06015 (MurG) [QNL95894.1]
GT39 (1): H9L21_03170 [QNL94968.1]
GT51 (2): H9L21_15180 [QNL94394.1]; H9L21_00515 [QNL94504.1]
GT81 (1): H9L21_02180 [QNL94792.1]
GT83 (1): H9L21_03265 (fragment) [QNL94983.1]
GT94 (1): H9L21_03310 [QNL94992.1]
GT119 (2): H9L21_06010 (FtsW) [QNL95471.1]; H9L21_00265 [QNL94460.1]
PLnc (1): H9L21_03340 [QNL94997.1]
CE5 (1): H9L21_01080 [QNL94601.1]
CE14 (2): H9L21_03490 (McA) [QNL95854.1]; H9L21_04000 (MshB) [QNL95114.1]
CBM32 (1): H9L21_01085 [QNL95808.1]
CBM50 (3): H9L21_10110 [QNL93470.1]; H9L21_06280 [QNL95518.1]; H9L21_04380 [QNL95182.1]